A KEGG organism pathway
Organism: Schaalia odontolytica (Prokaryotes > Bacteria > Actinomycetota > Schaalia)
The steps and any description are KEGG's general ones. This genome's genes are matched to them by orthology.

Reactions:
  Riboflavin => FMN. ATP + Riboflavin <=> ADP + FMN (R00549, EC 2.7.1.26). Catalysed by riboflavin kinase / FMN adenylyltransferase: FBF35_06790.
  FMN => FAD. ATP + FMN <=> Diphosphate + FAD (R00161, EC 2.7.7.2). Catalysed by riboflavin kinase / FMN adenylyltransferase: FBF35_06790.

This pathway is Riboflavin metabolism - Schaalia odontolytica.
KEGG pathway soo00740
Class: Metabolism > Metabolism of cofactors and vitamins
